Glycerol degradation via glycerol kinase pathway in Vanderwaltozyma polyspora DSM 70294

Class: Polyol metabolism. Proteins placed by automatic annotation (unreviewed entries).

Other members. Genes: Kpol_1070p2 (A7TNK4)
